phaeogem Aureococcus anophagefferens: UDP-N-acetyl-D-galactosamine biosynthesis III
Organism: Aureococcus anophagefferens
3 reactions and 14 genes.

- α-D-glucose 6-phosphate <=> β-D-fructofuranose 6-phosphate in the cytosol. beta-D-Glucose 6-phosphate ketol-isomerase, encoded by (EGB11963) or (EGB11550) or (EGB06990) or (EGB08936).
- β-D-fructofuranose 6-phosphate + L-glutamine <=> D-glucosamine 6-phosphate + L-glutamate in the cytosol. D-fructose-6-phosphate amidotransferase, encoded by (EGB06851) or (EGB08936) or (EGB02720) or (EGB07017).
- UTP + N-acetyl-α-D-galactosamine 1-phosphate + H+ => diphosphate + UDP-N-acetyl-α-D-galactosamine in the cytosol. RXN-13760, encoded by (EGB10569) or (EGB06594) or (EGB08849 and EGB11484 and EGB01938) or (EGB10023) or (EGB11206).

Genes: EGB06851, EGB08936, EGB02720, EGB07017, EGB11963, EGB11550, EGB06990, EGB10569, EGB06594, EGB08849, EGB11484, EGB01938, EGB10023, EGB11206